Organism: Cucumis melo

Inferred computationally, by protein orthology, from the curated rice pathway; names of forms and residue numbers follow that pathway's proteins.

Steps, following the curated links (steps without a link are placed after those that make their inputs):

Reaction 1: Conversion of uracil to dihydrouracil
Inputs: NADPH + Ura
Outputs: 5,6-Dihydrouracil + NADP+
Compartment: plastid stroma
Catalysed by: MELO3C002149.2, dihydropyrimidine dehydrogenase (NADP+) activity (EC 1.3.1.2)
Where:
  Ura = uracil

Reaction 2: Conversion of dihydrouracil to ureidopropionate
Inputs: H2O + 5,6-Dihydrouracil
Outputs: UPROP
Compartment: cytosol
Catalysed by: MELO3C014554.2, dihydropyrimidinase activity (EC 3.5.2.2)
Where:
  UPROP = N-carbamoyl-beta-alaninate
Leads to: step 3

Reaction 3: Formation of Beta-alanine from ureidopropionate
Inputs: H2O + UPROP
Outputs: NH3 + CO2 + b-Ala
Compartment: cytosol
Catalysed by: LOC103495390, beta-ureidopropionase activity (EC 3.5.1.6)
Where:
  b-Ala = beta-alanine zwitterion

Participating genes (3): LOC103495390, MELO3C002149.2, MELO3C014554.2

Name of the pathway: Beta-alanine biosynthesis III
Plant Reactome R-CML-1119297; GO: beta-alanine biosynthetic process (GO:0019483)

Part of: Amino acid biosynthesis